One subsystem of EMBL GEMs Porphyrobacter mercurialis Coronado, a genome-scale metabolic model of Porphyrobacter mercurialis Coronado: 27 reactions and 25 genes.
The model file names no subsystems; reactions are grouped by the subsystem or pathway that their identifiers have in BiGG, VMH, KEGG or MetaCyc, so a group may be only a fragment of its pathway.

1. Arsenate reductase, EC 1.20.4.1
   Arsenate + 2 Reduced glutathione → Arsenite + Oxidized glutathione + H2O  (cytosol)
   Genes: WP_039096775.1

2. Chloride transport out via proton antiport (2:1) (periplasm)
   H+ [cytosol] + 2 Chloride [periplasm] → 2 Chloride [cytosol] + H+ [periplasm]

3. Cobalt (Co+2) transport out via proton antiport (periplasm)
   Co2+ [cytosol] + H+ [periplasm] → H+ [cytosol] + Co2+ [periplasm]
   Genes: WP_039093533.1 or WP_039093646.1 or WP_081996262.1

4. Cuprous Oxidase (Cu+1), EC 1.16.3
   4 Cu+ + 4 H+ + O2 → 4 Cu2+ + 2 H2O  (periplasm)
   Genes: WP_039096077.1

5. Copper transport in via permease (no H+)
   Cu2+ [periplasm] → Cu2+ [cytosol]

6. Enterochelin transport (secretion periplasm)
   Enterochelin [periplasm] + H+ [periplasm] → H+ [cytosol] + Enterochelin [extracellular space]
   Genes: WP_081996277.1

7. Magnesium (Mg+2) ABC transporter (ubtake, periplasm), EC 3.6.3.2
   ATP [cytosol] + H2O [cytosol] + Magnesium [periplasm] → ADP [cytosol] + H+ [cytosol] + Magnesium [cytosol] + Phosphate [cytosol]
   Genes: WP_039093813.1

8. Molybdate transport via ABC system (periplasm), EC 3.6.3.29
   ATP [cytosol] + H2O [cytosol] + Molybdate [periplasm] → ADP [cytosol] + H+ [cytosol] + Molybdate [cytosol] + Phosphate [cytosol]
   Genes: WP_039096733.1 and WP_039097508.1 and WP_052208485.1

9. Sodium proton antiporter (H:NA is 2) (periplasm)
   Sodium [cytosol] + 2 H+ [periplasm] → 2 H+ [cytosol] + Sodium [periplasm]
   Genes: WP_039096003.1

10. Sodium transport out via proton antiport (cytoplasm to periplasm)
   Sodium [cytosol] + H+ [periplasm] → H+ [cytosol] + Sodium [periplasm]
   Genes: WP_039095810.1 or WP_039097034.1 or WP_052208476.1

11. Ammonia reversible transport (periplasm)
   Ammonium [periplasm] ⇌ Ammonium [cytosol]
   Genes: WP_039097000.1 (can also be spontaneous)

12. Nickle (Ni+2) transport out via proton antiport (periplasm)
   Nickel [cytosol] + H+ [periplasm] → H+ [cytosol] + Nickel [periplasm]
   Genes: WP_039093533.1 or WP_039093646.1 or WP_081996262.1

13. O2 transport via diffusion (periplasm)
   O2 [periplasm] ⇌ O2 [cytosol]
   Genes: none (spontaneous)

14. Salmochelin S4 Fe III transport via ABC system periplasm
   ATP [cytosol] + H2O [cytosol] + Salmochelin-S4-Fe-III [periplasm] → ADP [cytosol] + H+ [cytosol] + Phosphate [cytosol] + Salmochelin-S4-Fe-III [cytosol]

15. Salmochelin S4 Fe III reduction Fe III unloading
   Reduced FMN + 2 Salmochelin-S4-Fe-III → 2 Fe2+ + FMN + 2 H+ + 2 Salmochelin-S4  (cytosol)

16. Iron (Fe+2) transport out via proton antiport (periplasm)
   Fe2+ [cytosol] + H+ [periplasm] → H+ [cytosol] + Fe2+ [periplasm]
   Genes: WP_081996262.1

17. Iron (II) transport via ABC system (periplasm)
   ATP [cytosol] + H2O [cytosol] + Fe2+ [periplasm] → ADP [cytosol] + Fe2+ [cytosol] + H+ [cytosol] + Phosphate [cytosol]
   Genes: WP_039093773.1 or WP_039094541.1

18. Ferroxidase, EC 1.16.3.1
   4 Fe2+ + 4 H+ + O2 → 4 Fe3+ + 2 H2O  (periplasm)
   Genes: WP_039096077.1

19. Salmochelin S4 transport secretion periplasm
   H+ [periplasm] + Salmochelin-S4 [periplasm] → H+ [cytosol] + Salmochelin-S4 [extracellular space]

20. Sulfate transport via ABC system (periplasm), EC 3.6.3.25
   ATP [cytosol] + H2O [cytosol] + Sulfate [periplasm] → ADP [cytosol] + H+ [cytosol] + Phosphate [cytosol] + Sulfate [cytosol]
   Genes: WP_039096733.1 and WP_039097508.1 and WP_052208485.1

21. Zinc (Zn+2) transport out via proton antiport (periplasm)
   Zinc [cytosol] + H+ [periplasm] → H+ [cytosol] + Zinc [periplasm]
   Genes: WP_039093533.1 or WP_039093646.1 or WP_081996262.1

22. Cadmium (Cd+2) transport out via proton antiport (periplasm)
   Cadmium [cytosol] + H+ [periplasm] → H+ [cytosol] + Cadmium [periplasm]
   Genes: WP_039093533.1 or WP_039093646.1 or WP_081996262.1

23. Cadmium (+2) transport in via permease (no H+)
   Cadmium [periplasm] → Cadmium [cytosol]

24. Potassium transport in via proton symport (periplasm)
   H+ [periplasm] + Potassium [periplasm] → H+ [cytosol] + Potassium [cytosol]
   Genes: WP_081996069.1

25. Potassium transport out via proton antiport (periplasm)
   Potassium [cytosol] + H+ [periplasm] → H+ [cytosol] + Potassium [periplasm]
   Genes: WP_039094956.1 or WP_039095810.1 or WP_039096335.1 or WP_039097494.1

26. Manganese (Mn+2) transport out via proton antiport (periplasm)
   Mn2+ [cytosol] + H+ [periplasm] → H+ [cytosol] + Mn2+ [periplasm]
   Genes: WP_039093533.1 or WP_039093646.1 or WP_081996262.1

27. Manganese Mn2 transport via ABC system periplasm, EC 3.6.3.35
   ATP [cytosol] + H2O [cytosol] + Mn2+ [periplasm] → ADP [cytosol] + H+ [cytosol] + Mn2+ [cytosol] + Phosphate [cytosol]
   Genes: WP_039094592.1 and WP_039094595.1 and WP_039096230.1 and WP_052208021.1

Subsystem: Inorganic Ion Transport and Metabolism